Organism: Mycobacterium gastri. Proteins placed by automatic annotation (unreviewed entries).

Sub-pathway: 2-hydroxy-3-oxobutyl phosphate from D-ribulose 5-phosphate
Step 1 of 1: 3,4-dihydroxy-2-butanone-4-phosphate synthase (EC 4.1.99.12); GTP cyclohydrolase II (EC 3.5.4.25). Genes: ribBA (AWC07_00395, A0A1X1VQC0)
  D-ribulose 5-phosphate = (2S)-2-hydroxy-3-oxobutyl phosphate + formate + H(+) [RHEA:18457]
  GTP + 4 H2O = 2,5-diamino-6-hydroxy-4-(5-phosphoribosylamino)-pyrimidine + formate + 2 phosphate + 3 H(+) [RHEA:23704]

Sub-pathway: 5-amino-6-(D-ribitylamino)uracil from GTP
Step 2 of 4: diaminohydroxyphosphoribosylaminopyrimidine deaminase (EC 3.5.4.26); 5-amino-6-(5-phosphoribosylamino)uracil reductase (EC 1.1.1.193). Genes: AWC07_00375 (A0A1X1VQ46)
  2,5-diamino-6-hydroxy-4-(5-phosphoribosylamino)-pyrimidine + H2O + H(+) = 5-amino-6-(5-phospho-D-ribosylamino)uracil + NH4(+) [RHEA:21868]
  5-amino-6-(5-phospho-D-ribitylamino)uracil + NADP(+) = 5-amino-6-(5-phospho-D-ribosylamino)uracil + NADPH + H(+) [RHEA:17845]

Sub-pathway: riboflavin from 2-hydroxy-3-oxobutyl phosphate and 5-amino-6-(D-ribitylamino)uracil
Step 1 of 2: 6,7-dimethyl-8-ribityllumazine synthase (EC 2.5.1.78). Genes: ribH (AWC07_00400, A0A1X1VQB7)
  (2S)-2-hydroxy-3-oxobutyl phosphate + 5-amino-6-(D-ribitylamino)uracil = 6,7-dimethyl-8-(1-D-ribityl)lumazine + phosphate + 2 H2O + H(+) [RHEA:26152]

Pathway: riboflavin biosynthesis (cofactor biosynthesis) in Mycobacterium gastri.
